# Glutathione metabolism - Lactococcus garvieae Lg2
KEGG pathway lgv00480
Organism: Lactococcus garvieae Lg2 (Prokaryotes > Bacteria > Bacilli > Lactococcus)
Genes are placed on KEGG's reference pathway by orthology. The organism may not use every step.
Class: Metabolism > Metabolism of other amino acids

[Reactions]
  L-Glutamate => gamma-L-Glutamyl-L-cysteine. ATP + L-Glutamate + L-Cysteine <=> ADP + Orthophosphate + gamma-L-Glutamyl-L-cysteine (R00894, EC 6.3.2.2). Catalysed by glutamate---cysteine ligase / glutathione synthase: LCGL_0935.
  gamma-L-Glutamyl-L-cysteine => Glutathione. ATP + gamma-L-Glutamyl-L-cysteine + Glycine <=> ADP + Orthophosphate + Glutathione (R00497, EC 6.3.2.3). Catalysed by glutamate---cysteine ligase / glutathione synthase: LCGL_0935.
  NADPH + Glutathione disulfide => NADP+ + Glutathione. 2 Glutathione + NADP+ <=> Glutathione disulfide + NADPH + H+ (R00115, EC 1.8.1.7). Catalysed by glutathione reductase (NADPH): LCGL_0965.
  Glutathione => Glutathione disulfide. Hydrogen peroxide + 2 Glutathione <=> Glutathione disulfide + 2 H2O (R00274, EC 1.11.1.9). Catalysed by glutathione peroxidase: LCGL_0887.
  Cys-Gly => Glycine + L-Cysteine. Cys-Gly + H2O <=> L-Cysteine + Glycine (R00899, EC 3.4.11.2). Catalysed by aminopeptidase N: LCGL_1782.
  R-S-Cysteinylglycine => S-Substituted L-cysteine + Glycine. R-S-Cysteinylglycine + H2O <=> S-Substituted L-cysteine + Glycine (R04951, EC 3.4.11.2). Catalysed by aminopeptidase N: LCGL_1782.
  NADP+ => NADPH. 6-Phospho-D-gluconate + NADP+ <=> D-Ribulose 5-phosphate + CO2 + NADPH + H+ (R01528, EC 1.1.1.44). Catalysed by 6-phosphogluconate dehydrogenase: LCGL_1278, LCGL_1534.
  NADP+ => NADPH. beta-D-Glucose 6-phosphate + NADP+ <=> D-Glucono-1,5-lactone 6-phosphate + NADPH + H+ (R02736, EC 1.1.1.363, 1.1.1.49). Catalysed by glucose-6-phosphate 1-dehydrogenase: LCGL_1926.
